Terpenoid backbone biosynthesis - Sulfurovum lithotrophicum
KEGG pathway slh00900
Organism: Sulfurovum lithotrophicum (Prokaryotes > Bacteria > Campylobacterota > Sulfurovum)
Projected from a reference pathway through KEGG orthologs, so not all of it need apply to this organism.
Class: Metabolism > Metabolism of terpenoids and polyketides

C5 isoprenoid biosynthesis, non-mevalonate pathway (module M00096, partly present)
Step 1: D-Glyceraldehyde 3-phosphate + Pyruvate <=> 1-Deoxy-D-xylulose 5-phosphate. Pyruvate + D-Glyceraldehyde 3-phosphate <=> 1-Deoxy-D-xylulose 5-phosphate + CO2 (R05636, EC 2.2.1.7). Catalysed by 1-deoxy-D-xylulose-5-phosphate synthase: YH65_01900.
Step 2: 1-Deoxy-D-xylulose 5-phosphate => 2-C-Methyl-D-erythritol 4-phosphate. 2-C-Methyl-D-erythritol 4-phosphate + NADP+ <=> 1-Deoxy-D-xylulose 5-phosphate + NADPH + H+ (R05688, EC 1.1.1.267). Catalysed by 1-deoxy-D-xylulose-5-phosphate reductoisomerase: YH65_01275.
Step 3: 2-C-Methyl-D-erythritol 4-phosphate => 4-(Cytidine 5'-diphospho)-2-C-methyl-D-erythritol. 2-C-Methyl-D-erythritol 4-phosphate + CTP <=> 4-(Cytidine 5'-diphospho)-2-C-methyl-D-erythritol + Diphosphate (R05633, EC 2.7.7.60). Catalysed by 2-C-methyl-D-erythritol 4-phosphate cytidylyltransferase / 2-C-methyl-D-erythritol 2,4-cyclodiphosphate synthase: YH65_08545.
Step 4: 4-(Cytidine 5'-diphospho)-2-C-methyl-D-erythritol => 2-Phospho-4-(cytidine 5'-diphospho)-2-C-methyl-D-erythritol. 4-(Cytidine 5'-diphospho)-2-C-methyl-D-erythritol + ATP <=> 2-Phospho-4-(cytidine 5'-diphospho)-2-C-methyl-D-erythritol + ADP (R05634, EC 2.7.1.148). Catalysed by 4-diphosphocytidyl-2-C-methyl-D-erythritol kinase: YH65_09265.
Step 5: 2-Phospho-4-(cytidine 5'-diphospho)-2-C-methyl-D-erythritol => 2-C-Methyl-D-erythritol 2,4-cyclodiphosphate. 2-Phospho-4-(cytidine 5'-diphospho)-2-C-methyl-D-erythritol <=> 2-C-Methyl-D-erythritol 2,4-cyclodiphosphate + CMP (R05637, EC 4.6.1.12). Catalysed by 2-C-methyl-D-erythritol 4-phosphate cytidylyltransferase / 2-C-methyl-D-erythritol 2,4-cyclodiphosphate synthase: YH65_08545.
Step 6: 2-C-Methyl-D-erythritol 2,4-cyclodiphosphate => 1-Hydroxy-2-methyl-2-butenyl 4-diphosphate. 2-C-Methyl-D-erythritol 2,4-cyclodiphosphate + 2 Reduced ferredoxin <=> 1-Hydroxy-2-methyl-2-butenyl 4-diphosphate + H2O + 2 Oxidized ferredoxin (R08689, EC 1.17.7.1). Catalysed by (E)-4-hydroxy-3-methylbut-2-enyl-diphosphate synthase: YH65_01565. Alternatively: 1-Hydroxy-2-methyl-2-butenyl 4-diphosphate + H2O + Oxidized flavodoxin <=> 2-C-Methyl-D-erythritol 2,4-cyclodiphosphate + Reduced flavodoxin (R10859, EC 1.17.7.3). Catalysed by (E)-4-hydroxy-3-methylbut-2-enyl-diphosphate synthase: YH65_01565.
Step 7: 1-Hydroxy-2-methyl-2-butenyl 4-diphosphate => Isopentenyl diphosphate. 1-Hydroxy-2-methyl-2-butenyl 4-diphosphate + 2 Reduced ferredoxin + 2 H+ <=> Isopentenyl diphosphate + 2 Oxidized ferredoxin + H2O (R05884, EC 1.17.7.4). Catalysed by 4-hydroxy-3-methylbut-2-en-1-yl diphosphate reductase: YH65_08390.
Step 8: Isopentenyl diphosphate <=> Dimethylallyl diphosphate. Reaction R01123. No gene is listed for this step.

C10-C20 isoprenoid biosynthesis, bacteria (module M00364, partly present)
Step 1: Dimethylallyl diphosphate + Isopentenyl diphosphate => Geranyl diphosphate. Dimethylallyl diphosphate + Isopentenyl diphosphate <=> Diphosphate + Geranyl diphosphate (R01658, EC 2.5.1.1). Catalysed by geranylgeranyl diphosphate synthase, type II: YH65_01390.
Step 2: Geranyl diphosphate + Isopentenyl diphosphate => trans,trans-Farnesyl diphosphate. Geranyl diphosphate + Isopentenyl diphosphate <=> Diphosphate + trans,trans-Farnesyl diphosphate (R02003, EC 2.5.1.10). Catalysed by geranylgeranyl diphosphate synthase, type II: YH65_01390.
Step 3: trans,trans-Farnesyl diphosphate + Isopentenyl diphosphate => Geranylgeranyl diphosphate. trans,trans-Farnesyl diphosphate + Isopentenyl diphosphate <=> Diphosphate + Geranylgeranyl diphosphate (R02061, EC 2.5.1.29). Catalysed by geranylgeranyl diphosphate synthase, type II: YH65_01390.

Further reactions
trans-Anhydromevalonate 5-phosphate => Isopentenyl phosphate. trans-Anhydromevalonate 5-phosphate <=> Isopentenyl phosphate + CO2 (R12895, EC 4.1.1.126). Catalysed by flavin prenyltransferase: YH65_06905.
1-Hydroxy-2-methyl-2-butenyl 4-diphosphate => Dimethylallyl diphosphate. Dimethylallyl diphosphate + 2 Oxidized ferredoxin + H2O <=> 1-Hydroxy-2-methyl-2-butenyl 4-diphosphate + 2 Reduced ferredoxin + 2 H+ (R08210, EC 1.17.7.4). Catalysed by 4-hydroxy-3-methylbut-2-en-1-yl diphosphate reductase: YH65_08390.
trans,trans-Farnesyl diphosphate => di-trans,poly-cis-Undecaprenyl diphosphate. trans,trans-Farnesyl diphosphate + 8 Isopentenyl diphosphate <=> di-trans,poly-cis-Undecaprenyl diphosphate + 8 Diphosphate (R06447, EC 2.5.1.31). Catalysed by undecaprenyl diphosphate synthase: YH65_02890.
trans,trans-Farnesyl diphosphate => all-trans-Octaprenyl diphosphate. trans,trans-Farnesyl diphosphate + 5 Isopentenyl diphosphate <=> all-trans-Octaprenyl diphosphate + 5 Diphosphate (R09248, EC 2.5.1.90). Catalysed by octaprenyl-diphosphate synthase: YH65_07940.
